A KEGG organism pathway
Organism: Choristoneura fumiferana (eastern spruce budworm) (Eukaryotes > Animals > Insects > Lepidoptera)
Derived from the reference map by orthology, which does not show that the pathway is active here.
Only part of this genome's gene assignments is listed here.

## Interactions and regulation (reference wiring, genes placed by orthology)
- Key: -> activation, -| inhibition, => induced expression, =| repressed expression, --- binding, -+- dissociation, ..> indirect effect, -/- lost interaction, ... state change.
- Fng -> 141440621 [NOTCH1] (inhibition)
- 141440621 [NOTCH1] is linked to Su(H) via Notch intracellular domain
- Su(H) --- Bx42
- Delta -> 141440621 [NOTCH1]
- Ser -> 141440621 [NOTCH1] (inhibition)
- Tace -> 141440621 [NOTCH1]
- numb -| 141440621 [NOTCH1]
- the complex of aph-1 + Psn + Nct -> 141440621 [NOTCH1]
- nej/Gcn5 -> Su(H)
- dsh -| 141440621 [NOTCH1]
- spen -| Su(H)
- the complex of HDAC1 + CtBP -| Su(H)
- the complex of HDAC1 + 141439714 [GRO] -| Su(H)
- HDAC1 -| Su(H)
- Atx-1 -| Su(H)

## Genes
- dsh (141442961): segment polarity protein dishevelled [K02353]
- 141440621: Notch 1 [K02599]
- CtBP (141442477): C-terminal binding protein [K04496; EC 1.1.1.428]
- 141439714: protein groucho-like isoform X1 [K04497]
- nej (141445670): E1A/CREB-binding protein [K04498; EC 2.3.1.48]
- Psn (141432597): presenilin 1 [K04505; EC 3.4.23.-]
- Fng (141428280): fringe glycosyltransferase-like [K05948; EC 2.4.1.222]
- Delta (141438992): delta [K06051]
- Ser (141432409): jagged-1 [K06052]
- Su(H) (141426847): recombining binding protein suppressor of hairless [K06053]
- numb (141432109): protein numb-like isoform X1 [K06057]
- Tace (141439644): disintegrin and metalloproteinase domain-containing protein 17 [K06059; EC 3.4.24.86]
- Gcn5 (141435755): histone acetyltransferase [K06062; EC 2.3.1.48]
- Bx42 (141444136): SNW domain-containing protein 1 [K06063]
- HDAC1 (141430639): histone deacetylase 1/2 [K06067; EC 3.5.1.98]
- Nct (141427880): nicastrin [K06171]
- aph-1 (141432255): gamma-secretase subunit APH-1 [K06172]
- Atx-1 (141430297): ataxin-1 [K23616]
- spen (141440883): Msx2-interacting protein [K25100]

This pathway is Notch signaling pathway - Choristoneura fumiferana (eastern spruce budworm).
KEGG pathway cfum04330
Class: Environmental Information Processing > Signal transduction
